L-arginine biosynthesis in Pandoraea eparura

Class: Amino-acid biosynthesis. Proteins placed by automatic annotation (unreviewed entries).

Sub-pathway: N(2)-acetyl-L-ornithine from L-glutamate
Step 1 of 4: amino-acid N-acetyltransferase (EC 2.3.1.1). Genes: argA (PEP31012_03509, A0A5E4WWB2)
  L-glutamate + acetyl-CoA = N-acetyl-L-glutamate + CoA + H(+) [RHEA:24292]
Step 1 of 4: amino-acid N-acetyltransferase (EC 2.3.1.1); glutamate N-acetyltransferase (EC 2.3.1.35). Genes: argJ (PEP31012_00772, A0A5E4SG65)
  L-glutamate + acetyl-CoA = N-acetyl-L-glutamate + CoA + H(+) [RHEA:24292]
  N(2)-acetyl-L-ornithine + L-glutamate = N-acetyl-L-glutamate + L-ornithine [RHEA:15349]
Step 2 of 4: acetylglutamate kinase (EC 2.7.2.8). Genes: argB (PEP31012_01477, A0A5E4TL77)
  N-acetyl-L-glutamate + ATP = N-acetyl-L-glutamyl 5-phosphate + ADP [RHEA:14629]
Step 3 of 4: N-acetyl-gamma-glutamyl-phosphate reductase (EC 1.2.1.38). Genes: argC (PEP31012_00967, A0A5E4SS18), argC_1 (PEP31012_01024, A0A5E4SUN7)
  N-acetyl-L-glutamate 5-semialdehyde + phosphate + NADP(+) = N-acetyl-L-glutamyl 5-phosphate + NADPH + H(+) [RHEA:21588]
Step 4 of 4: acetylornithine transaminase (EC 2.6.1.11). Genes: argD (PEP31012_00276, A0A5E4RQ44), argD (PEP31012_01676, A0A5E4TZA4)
  N(2)-acetyl-L-ornithine + 2-oxoglutarate = N-acetyl-L-glutamate 5-semialdehyde + L-glutamate [RHEA:18049]

Sub-pathway: carbamoyl phosphate from bicarbonate
Step 1 of 1: carbamoyl-phosphate synthase (glutamine-hydrolyzing) (EC 6.3.5.5). Genes: carA (PEP31012_03536, A0A5E4WYZ2)
  hydrogencarbonate + L-glutamine + 2 ATP + H2O = carbamoyl phosphate + L-glutamate + 2 ADP + phosphate + 2 H(+) [RHEA:18633]
  L-glutamine + H2O = L-glutamate + NH4(+) [RHEA:15889]
Step 1 of 1: carbamoyl-phosphate synthase (glutamine-hydrolyzing) (EC 6.3.5.5); carbamoyl-phosphate synthase (ammonia) (EC 6.3.4.16). Genes: carB (PEP31012_03538, A0A5E4WXA1)
  hydrogencarbonate + L-glutamine + 2 ATP + H2O = carbamoyl phosphate + L-glutamate + 2 ADP + phosphate + 2 H(+) [RHEA:18633]
  hydrogencarbonate + NH4(+) + 2 ATP = carbamoyl phosphate + 2 ADP + phosphate + 2 H(+) [RHEA:18029]

Sub-pathway: L-arginine from L-ornithine and carbamoyl phosphate
Step 1 of 3: ornithine carbamoyltransferase (EC 2.1.3.3). Genes: argF_1 (PEP31012_00333, A0A5E4RRJ2)
  carbamoyl phosphate + L-ornithine = L-citrulline + phosphate + H(+) [RHEA:19513]
Step 2 of 3: argininosuccinate synthase (EC 6.3.4.5). Genes: argG (PEP31012_01378, A0A5E4TGL0)
  L-citrulline + L-aspartate + ATP = 2-(N(omega)-L-arginino)succinate + AMP + diphosphate + H(+) [RHEA:10932]
Step 3 of 3: argininosuccinate lyase (EC 4.3.2.1). Genes: argH (PEP31012_02800, A0A5E4VPG3)
  2-(N(omega)-L-arginino)succinate = fumarate + L-arginine [RHEA:24020]
